Organism: Salix purpurea
Source: PlantRegMap
Method: promoter motif matches that lie in conserved elements or pass the FunTFBS conservation filter

Targets with a functional binding site (FunTFBS) (10):
SapurV1A.0070s0320, SapurV1A.0379s0330, SapurV1A.0120s0010, SapurV1A.0379s0320, SapurV1A.3423s0010, SapurV1A.0065s0500, SapurV1A.3371s0020, SapurV1A.0011s0430, SapurV1A.0009s0350, SapurV1A.0515s0030

Targets with a motif in a conserved element (21):
SapurV1A.0763s0020, SapurV1A.3275s0020, SapurV1A.0025s0410, SapurV1A.2541s0020, SapurV1A.1962s0030, SapurV1A.0206s0370, SapurV1A.0292s0010, SapurV1A.1140s0050, SapurV1A.1622s0050, SapurV1A.0616s0060, SapurV1A.0577s0140, SapurV1A.0070s0810, SapurV1A.0089s0630, SapurV1A.0151s0270, SapurV1A.0014s1000, SapurV1A.1282s0010, SapurV1A.0774s0040, SapurV1A.0383s0170, SapurV1A.0539s0190, SapurV1A.0119s0470, SapurV1A.1358s0010

Regulon: SapurV1A.0350s0050 targets
